Nitrate reduction (assimilation) in Aeromicrobium erythreum

Class: Nitrogen metabolism. Proteins placed by automatic annotation (unreviewed entries).

Member: assimilatory sulfite reductase (ferredoxin) (EC 1.8.7.1). Genes: AERYTH_04420 (A0A0U4CT49)
  hydrogen sulfide + 6 oxidized [2Fe-2S]-[ferredoxin] + 3 H2O = sulfite + 6 reduced [2Fe-2S]-[ferredoxin] + 7 H(+) [RHEA:23132]
